Ascorbate and aldarate metabolism - Streptomyces coeruleorubidus
KEGG pathway scoe00053
Organism: Streptomyces coeruleorubidus (Prokaryotes > Bacteria > Actinomycetota > Streptomyces)
Projected from a reference pathway through KEGG orthologs, so not all of it need apply to this organism.
Class: Metabolism > Carbohydrate metabolism

## Reactions
* UDP-glucose => UDP-glucuronate. UDP-glucose + H2O + 2 NAD+ <=> UDP-glucuronate + 2 NADH + 2 H+ (R00286, EC 1.1.1.22). Catalysed by UDPglucose 6-dehydrogenase: CP976_02095, CP976_17760.
* beta-D-Glucuronoside => D-Glucuronate. H2O + beta-D-Glucuronoside <=> D-Glucuronate + Alcohol (R01478, EC 3.2.1.31). Catalysed by beta-glucuronidase: CP976_02040, CP976_02825.
* L-Gulonate <=> L-Gulono-1,4-lactone. L-Gulono-1,4-lactone + H2O <=> L-Gulonate (R02933, EC 3.1.1.17). Catalysed by gluconolactonase: CP976_19300.
* L-Galactose => L-Galactono-1,4-lactone. L-Galactose + NAD+ <=> L-Galactono-1,4-lactone + NADH + H+ (R07675, EC 1.1.1.122). Catalysed by D-threo-aldose 1-dehydrogenase: CP976_37930.
* D-Glucuronolactone <=> D-Glucarate. D-Glucuronolactone + NAD+ + 2 H2O <=> D-Glucarate + NADH + H+ (R02957, EC 1.2.1.3). Catalysed by aldehyde dehydrogenase (NAD+): CP976_03010, CP976_09670, CP976_13565, CP976_24255, CP976_27265.
* D-Glucarate <=> 5-Dehydro-4-deoxy-D-glucarate. D-Glucarate <=> 5-Dehydro-4-deoxy-D-glucarate + H2O (R02752, EC 4.2.1.40). Catalysed by glucarate dehydratase: CP976_05405, CP976_14835, gudD (CP976_29850).
* 5-Dehydro-4-deoxy-D-glucarate <=> 2,5-Dioxopentanoate. 5-Dehydro-4-deoxy-D-glucarate <=> 2,5-Dioxopentanoate + H2O + CO2 (R02279, EC 4.2.1.41). Catalysed by 5-dehydro-4-deoxyglucarate dehydratase: CP976_05400, CP976_10835, CP976_14840.
* 2,5-Dioxopentanoate <=> 2-Oxoglutarate. 2,5-Dioxopentanoate + NADP+ + H2O <=> 2-Oxoglutarate + NADPH + H+ (R00264, EC 1.2.1.3). Catalysed by aldehyde dehydrogenase (NAD+): CP976_03010, CP976_09670, CP976_13565, CP976_24255, CP976_27265.
* D-Glucarate <=> 2-Dehydro-3-deoxy-D-glucarate. D-Glucarate <=> 2-Dehydro-3-deoxy-D-glucarate + H2O (R08056, EC 4.2.1.40). Catalysed by glucarate dehydratase: CP976_05405, CP976_14835, gudD.
* D-Galacturonate => D-Galactaro-1,5-lactone. D-Galacturonate + NAD+ <=> D-Galactaro-1,5-lactone + NADH + H+ (R10841, EC 1.1.1.203). Catalysed by uronate dehydrogenase: CP976_10840.
